A KEGG organism pathway
Organism: Aurantimicrobium minutum (Prokaryotes > Bacteria > Actinomycetota > Aurantimicrobium)
The steps and any description are KEGG's general ones. This genome's genes are matched to them by orthology.

Reactions
  L-Tyrosine => L-Tyrosyl-tRNA(Tyr). ATP + L-Tyrosine + tRNA(Tyr) <=> AMP + Diphosphate + L-Tyrosyl-tRNA(Tyr) (R02918, EC 6.1.1.1). Catalysed by tyrosyl-tRNA synthetase: AUMI_17220.
  L-Alanine => L-Alanyl-tRNA. ATP + L-Alanine + tRNA(Ala) <=> AMP + Diphosphate + L-Alanyl-tRNA (R03038, EC 6.1.1.7). Catalysed by alanyl-tRNA synthetase: AUMI_15190.
  L-Arginine => L-Arginyl-tRNA(Arg). ATP + L-Arginine + tRNA(Arg) <=> AMP + Diphosphate + L-Arginyl-tRNA(Arg) (R03646, EC 6.1.1.19). Catalysed by arginyl-tRNA synthetase: AUMI_11900.
  L-Asparaginyl-tRNA(Asn) => L-Aspartyl-tRNA(Asn). L-Asparaginyl-tRNA(Asn) + L-Glutamate + Orthophosphate + ADP <=> L-Aspartyl-tRNA(Asn) + L-Glutamine + ATP + H2O (R04212, EC 6.3.5.6). Catalysed by aspartyl-tRNA(Asn)/glutamyl-tRNA(Gln) amidotransferase subunit A: AUMI_17820; aspartyl-tRNA(Asn)/glutamyl-tRNA(Gln) amidotransferase subunit B: AUMI_17810; aspartyl-tRNA(Asn)/glutamyl-tRNA(Gln) amidotransferase subunit C: AUMI_17830.
  L-Cysteine => L-Cysteinyl-tRNA(Cys). ATP + L-Cysteine + tRNA(Cys) <=> AMP + Diphosphate + L-Cysteinyl-tRNA(Cys) (R03650, EC 6.1.1.16). Catalysed by cysteinyl-tRNA synthetase: AUMI_110480.
  Glutaminyl-tRNA => L-Glutamyl-tRNA(Gln). Glutaminyl-tRNA + L-Glutamate + Orthophosphate + ADP <=> L-Glutamyl-tRNA(Gln) + L-Glutamine + ATP + H2O (R03905, EC 6.3.5.7). Catalysed by aspartyl-tRNA(Asn)/glutamyl-tRNA(Gln) amidotransferase subunit A: AUMI_17820; aspartyl-tRNA(Asn)/glutamyl-tRNA(Gln) amidotransferase subunit B: AUMI_17810; aspartyl-tRNA(Asn)/glutamyl-tRNA(Gln) amidotransferase subunit C: AUMI_17830.
  Glycine => Glycyl-tRNA(Gly). ATP + Glycine + tRNA(Gly) <=> AMP + Diphosphate + Glycyl-tRNA(Gly) (R03654, EC 6.1.1.14). Catalysed by glycyl-tRNA synthetase: AUMI_113480.
  L-Histidine => L-Histidyl-tRNA(His). ATP + L-Histidine + tRNA(His) <=> AMP + Diphosphate + L-Histidyl-tRNA(His) (R03655, EC 6.1.1.21). Catalysed by histidyl-tRNA synthetase: AUMI_19830.
  L-Isoleucine => L-Isoleucyl-tRNA(Ile). ATP + L-Isoleucine + tRNA(Ile) <=> AMP + Diphosphate + L-Isoleucyl-tRNA(Ile) (R03656, EC 6.1.1.5). Catalysed by isoleucyl-tRNA synthetase: AUMI_16540.
  L-Leucine => L-Leucyl-tRNA. ATP + L-Leucine + tRNA(Leu) <=> AMP + Diphosphate + L-Leucyl-tRNA (R03657, EC 6.1.1.4). Catalysed by leucyl-tRNA synthetase: AUMI_13790.
  L-Lysine => L-Lysyl-tRNA. ATP + L-Lysine + tRNA(Lys) <=> AMP + Diphosphate + L-Lysyl-tRNA (R03658, EC 6.1.1.6). Catalysed by lysyl-tRNA synthetase, class II: AUMI_112610.
  L-Methionine => L-Methionyl-tRNA. ATP + L-Methionine + tRNA(Met) <=> AMP + Diphosphate + L-Methionyl-tRNA (R03659, EC 6.1.1.10). Catalysed by methionyl-tRNA synthetase: AUMI_110030.
  L-Methionyl-tRNA + 10-Formyltetrahydrofolate <=> Tetrahydrofolate + N-Formylmethionyl-tRNA (R03940, EC 2.1.2.9). Catalysed by methionyl-tRNA formyltransferase: AUMI_15410.
  L-Phenylalanine => L-Phenylalanyl-tRNA(Phe). ATP + L-Phenylalanine + tRNA(Phe) <=> AMP + Diphosphate + L-Phenylalanyl-tRNA(Phe) (R03660, EC 6.1.1.20). Catalysed by phenylalanyl-tRNA synthetase alpha chain: AUMI_17300; phenylalanyl-tRNA synthetase beta chain: AUMI_17290.
  L-Proline => L-Prolyl-tRNA(Pro). ATP + L-Proline + tRNA(Pro) <=> AMP + Diphosphate + L-Prolyl-tRNA(Pro) (R03661, EC 6.1.1.15). Catalysed by prolyl-tRNA synthetase: AUMI_18430.
  L-Serine => L-Seryl-tRNA(Ser). ATP + L-Serine + tRNA(Ser) <=> AMP + Diphosphate + L-Seryl-tRNA(Ser) (R03662, EC 6.1.1.11). Catalysed by seryl-tRNA synthetase: AUMI_113050.
  L-Threonine => L-Threonyl-tRNA(Thr). ATP + L-Threonine + tRNA(Thr) <=> AMP + Diphosphate + L-Threonyl-tRNA(Thr) (R03663, EC 6.1.1.3). Catalysed by threonyl-tRNA synthetase: AUMI_15010.
  L-Tryptophan => L-Tryptophanyl-tRNA(Trp). ATP + L-Tryptophan + tRNA(Trp) <=> AMP + Diphosphate + L-Tryptophanyl-tRNA(Trp) (R03664, EC 6.1.1.2). Catalysed by tryptophanyl-tRNA synthetase: AUMI_10870.
  L-Valine => L-Valyl-tRNA(Val). ATP + L-Valine + tRNA(Val) <=> AMP + Diphosphate + L-Valyl-tRNA(Val) (R03665, EC 6.1.1.9). Catalysed by valyl-tRNA synthetase: AUMI_16550.
  L-Glutamate => L-Glutamyl-tRNA(Glu). tRNA(Glu) + L-Glutamate + ATP <=> L-Glutamyl-tRNA(Glu) + Diphosphate + AMP (R05578, EC 6.1.1.17). Catalysed by glutamyl-tRNA synthetase: AUMI_13090.
  L-Serine => L-Seryl-tRNA(Sec). ATP + L-Serine + tRNA(Sec) <=> AMP + Diphosphate + L-Seryl-tRNA(Sec) (R08218, EC 6.1.1.11). Catalysed by seryl-tRNA synthetase: AUMI_113050.

Other genes on the map
  AUMI_116020: tRNA-Ala [K14218]
  AUMI_116140: tRNA-Ala [K14218]
  AUMI_115790: tRNA-Arg [K14219]
  AUMI_116090: tRNA-Arg [K14219]
  AUMI_115910: tRNA-Arg [K14219]
  AUMI_115970: tRNA-Arg [K14219]
  AUMI_115830: tRNA-Asn [K14220]
  AUMI_115950: tRNA-Asp [K14221]
  AUMI_115870: tRNA-Cys [K14222]
  AUMI_116100: tRNA-Gln [K14223]
  AUMI_115810: tRNA-Gln [K14223]
  AUMI_115940: tRNA-Glu [K14224]
  AUMI_115820: tRNA-Glu [K14224]
  AUMI_115860: tRNA-Gly [K14225]
  AUMI_115900: tRNA-Gly [K14225]
  AUMI_115920: tRNA-His [K14226]
  AUMI_116010: tRNA-Ile [K14227]
  AUMI_115890: tRNA-Leu [K14228]
  AUMI_116030: tRNA-Leu [K14228]
  AUMI_116150: tRNA-Leu [K14228]
  AUMI_116110: tRNA-Leu [K14228]
  AUMI_116170: tRNA-Leu [K14228]
  AUMI_115930: tRNA-Lys [K14229]
  AUMI_115800: tRNA-Lys [K14229]
  AUMI_116000: tRNA-Met [K14230]
  AUMI_115840: tRNA-Met [K14230]
  AUMI_116160: tRNA-Met [K14230]
  AUMI_115960: tRNA-Phe [K14231]
  AUMI_116130: tRNA-Pro [K14232]
  AUMI_116120: tRNA-Pro [K14232]
  AUMI_116050: tRNA-Ser [K14233]
  AUMI_116180: tRNA-Ser [K14233]
  AUMI_116060: tRNA-Ser [K14233]
  AUMI_116040: tRNA-Ser [K14233]
  AUMI_115780: tRNA-Thr [K14234]
  AUMI_116080: tRNA-Thr [K14234]
  AUMI_115990: tRNA-Thr [K14234]
  AUMI_115770: tRNA-Trp [K14235]
  AUMI_115980: tRNA-Tyr [K14236]
  AUMI_115850: tRNA-Val [K14237]
  AUMI_115880: tRNA-Val [K14237]

Compounds on the reference map, across all species
L-Glutamate; Glycine; L-Alanine; L-Lysine; L-Aspartate; L-Arginine; L-Glutamine; L-Serine; L-Methionine; L-Tryptophan; L-Phenylalanine; L-Tyrosine; L-Cysteine; Tetrahydrofolate; L-Leucine; L-Histidine; L-Proline; L-Asparagine; L-Valine; L-Threonine; 10-Formyltetrahydrofolate; L-Isoleucine; L-Alanyl-tRNA; O-Phospho-L-serine; L-Lysyl-tRNA; L-Leucyl-tRNA; L-Arginyl-tRNA(Arg); Glutaminyl-tRNA; Glycyl-tRNA(Gly); L-Methionyl-tRNA; L-Seryl-tRNA(Ser); L-Valyl-tRNA(Val); L-Prolyl-tRNA(Pro); L-Tyrosyl-tRNA(Tyr); L-Aspartyl-tRNA(Asp); L-Glutamyl-tRNA(Glu); L-Histidyl-tRNA(His); L-Threonyl-tRNA(Thr); L-Cysteinyl-tRNA(Cys); L-Isoleucyl-tRNA(Ile); N-Formylmethionyl-tRNA; L-Asparaginyl-tRNA(Asn); L-Phenylalanyl-tRNA(Phe); L-Tryptophanyl-tRNA(Trp); L-Glutamyl-tRNA(Gln); L-Aspartyl-tRNA(Asn); L-Seryl-tRNA(Sec); L-Selenocysteinyl-tRNA(Sec); L-Pyrrolysine; O-Phosphoseryl-tRNA(Sec); O-Phosphoseryl-tRNA(Cys); L-Pyrrolysyl-tRNA(Pyl)

This pathway is Aminoacyl-tRNA biosynthesis - Aurantimicrobium minutum.
KEGG pathway amin00970
Class: Genetic Information Processing > Translation

Related pathways
  Alanine, aspartate and glutamate metabolism; Glycine, serine and threonine metabolism; Cysteine and methionine metabolism; Valine, leucine and isoleucine biosynthesis; Lysine biosynthesis; Arginine and proline metabolism; Histidine metabolism; Tryptophan metabolism; Phenylalanine, tyrosine and tryptophan biosynthesis
